vitamin K cycle pathway
Chinchilla lanigera, Rat Genome Database Pathway Ontology annotations

The vitamin K cycle is an essential aspect of its metabolism. The carboxylation of glutamate residues in vitamin K-dependent (VKD) proteins, necessary for their function, requires a reduced form of vitamin K as a cofactor. The resulting oxidized compound is converted back to the reduced form via a two-step reduction reaction. Natural and synthetic antagonists block the cycle and thus, the VKD protein modification. VKD proteins include coagulation factors; antagonists are used as anti-coagulation, anti-thrombotic agents.

Identifier: PW:0002592
Parent terms: is a vitamin K metabolic pathway
Evidence codes: ISO sequence orthology

Genes annotated directly (2):
- Vkorc1 (vitamin K epoxide reductase complex subunit 1): ISO PMID:26663892
- Ggcx (gamma-glutamyl carboxylase): ISO PMID:26663892
